Cysteine and methionine metabolism in unclassified Muribaculaceae (metagenomic species pangenome msp_1371)
Subsystem of Gut microbiome atlas model msp_1371, a genome-scale metabolic model of unclassified Muribaculaceae (metagenomic species pangenome msp_1371). It holds 17 reactions.
The model file names no subsystems; reactions are grouped by the subsystem or pathway that their identifiers have in BiGG, VMH, KEGG or MetaCyc, so a group may be only a fragment of its pathway.

1. serine O-acetyltransferase (rxn00423), EC 2.3.1.30
   Acetyl-CoA + L-Serine → CoA + O-Acetyl-L-serine  (cytosol)

2. O3-Acetyl-L-serine acetate-lyase (adding hydrogen sulfide) (rxn00649), EC 2.5.1.47, 2.5.1.65, 4.2.99.8
   H2S + O-Acetyl-L-serine → Acetate + H+ + L-Cysteine  (cytosol)

3. L-Cysteine L-homocysteine-lyase (deaminating) (rxn00566), EC 4.1.99.1, 4.4.1.1, 4.4.1.8
   H2O + L-Cysteine → NH3 + Pyruvate + H2S  (cytosol)

4. L-Cystine Lysteine-lyase (deaminating) (rxn01735), EC 4.4.1.1, 4.4.1.8
   H2O + L-Cystine ⇌ NH3 + Pyruvate + Thiocysteine  (cytosol)

5. O-Acetyl-L-homoserine acetate-lyase (adding methanethiol) (rxn00952), EC 2.5.1.49, 4.2.99.8, 4.2.99.10
   H2S + O-Acetyl-L-homoserine → Acetate + H+ + Homocysteine  (cytosol)

6. S-Adenosyl-L-methionine:L-homocysteine S-methyltransferase (rxn00452), EC 2.1.1.10
   S-Adenosyl-L-methionine + Homocysteine → S-Adenosyl-homocysteine + L-Methionine + H+  (cytosol)

7. S-Adenosyl-L-homocysteine homocysteinylribohydrolase (rxn00143), EC 3.2.2.9
   H2O + S-Adenosyl-homocysteine ⇌ Adenine + S-Ribosylhomocysteine  (cytosol)

8. ATP:L-methione S-adenosyltransferase (rxn00126), EC 2.5.1.6
   H2O + ATP + L-Methionine ⇌ Phosphate + PPi + S-Adenosyl-L-methionine  (cytosol)

9. 5-Methyltetrahydrofolate:L-homocysteine S-methyltransferase (rxn00693), EC 2.1.1.13, 2.1.1.14
   5-Methyltetrahydrofolate + Homocysteine → L-Methionine + Tetrahydrofolate  (cytosol)

10. L-Cysteine:2-oxoglutarate aminotransferase (rxn00647), EC 2.6.1.3, 2.6.1.1
   2-Oxoglutarate + L-Cysteine ⇌ L-Glutamate + Mercaptopyruvate  (cytosol)

11. L-Cysteate:2-oxoglutarate aminotransferase (rxn01757), EC 2.6.1.1
   2-Oxoglutarate + L-Cysteate ⇌ L-Glutamate + 3-Sulfopyruvate  (cytosol)

12. 3-Sulfino-L-alanine:2-oxoglutarate aminotransferase (rxn01906), EC 2.6.1.1
   L-Glutamate + 3-Sulfinopyruvate → 2-Oxoglutarate + 3-Sulfinoalanine  (cytosol)

13. Acetyl-CoA:L-homoserine O-acetyltransferase (rxn01303), EC 2.3.1.31
   Acetyl-CoA + L-Homoserine → CoA + O-Acetyl-L-homoserine  (cytosol)

14. O-Acetyl-L-homoserine acetate-lyase (adding methanethiol) (rxn06078), EC 2.5.1.49
   H2S2O3 + O-Acetyl-L-homoserine + trdrd → Acetate + Sulfite + Homocysteine + trdox  (cytosol)

15. Succinyl-CoA:L-homoserine O-succinyltransferase (rxn01304), EC 2.3.1.46
   Succinyl-CoA + L-Homoserine → CoA + O-Succinyl-L-homoserine  (cytosol)

16. S-Adenosylmethioninamine:putrescine 3-aminopropyltransferase (rxn01406), EC 2.5.1.16
   Putrescine + S-Adenosylmethioninamine → H+ + 5-Methylthioadenosine + Spermidine  (cytosol)

17. S-Adenosylmethioninamine:putrescine 3-aminopropyltransferase (rxn02061), EC 2.5.1.16, 2.5.1.22
   Spermidine + S-Adenosylmethioninamine → H+ + 5-Methylthioadenosine + Spermine  (cytosol)